Betaine biosynthesis via choline pathway in Agrobacterium bohemicum

Class: Amine and polyamine biosynthesis. Proteins placed by automatic annotation (unreviewed entries).

Sub-pathway: betaine from betaine aldehyde
Step 1 of 1: betaine-aldehyde dehydrogenase (EC 1.2.1.8). Genes: betB (ATO67_16490, A0A135P987)
  betaine aldehyde + NAD(+) + H2O = glycine betaine + NADH + 2 H(+) [RHEA:15305]
Step 1 of 1: betaine-aldehyde dehydrogenase (EC 1.2.1.8); choline dehydrogenase (EC 1.1.99.1). Genes: betA (ATO67_16495, A0A135P9B1)
  betaine aldehyde + NAD(+) + H2O = glycine betaine + NADH + 2 H(+) [RHEA:15305]
  choline + A = betaine aldehyde + AH2 [RHEA:17433]

Not placed at a step:
Other members. Genes: betI (ATO67_16485, A0A135P9B5)
